A KEGG organism pathway
Organism: Aphanizomenon flos-aquae (Prokaryotes > Bacteria > Cyanobacteriota > Aphanizomenon)
Derived from the reference map by orthology, which does not show that the pathway is active here.
Only part of this genome's gene assignments is listed here.

Genes
  secA (HEQ12_07920): preprotein translocase subunit SecA [K03070; EC 7.4.2.8]
  secD (HEQ12_14150): preprotein translocase subunit SecD [K03072]
  secE (HEQ12_19900): preprotein translocase subunit SecE [K03073]
  secF (HEQ12_14145): preprotein translocase subunit SecF [K03074]
  secG (HEQ12_04765): preprotein translocase subunit SecG [K03075]
  secY (HEQ12_17800): preprotein translocase subunit SecY [K03076]
  ffh (HEQ12_16360): signal recognition particle protein [K03106; EC 3.6.5.4]
  ftsY (HEQ12_12450): fused signal recognition particle receptor [K03110]
  tatC (HEQ12_06240): sec-independent protein translocase protein TatC [K03118]
  yidC (HEQ12_03220): YidC/Oxa1 family membrane protein insertase [K03217]
  HEQ12_04640: HlyD family efflux transporter periplasmic adaptor subunit [K11003]
  HEQ12_14300: HlyD family efflux transporter periplasmic adaptor subunit [K11003]
  HEQ12_14685: HlyD family efflux transporter periplasmic adaptor subunit [K11003]
  HEQ12_04645: ATP-binding cassette domain-containing protein [K11004]
  HEQ12_14305: ATP-binding cassette domain-containing protein [K11004]
  HEQ12_14680: type I secretion system permease/ATPase [K11004]
  HEQ12_10935: TolC family protein [K12340]

Name of this pathway: Bacterial secretion system - Aphanizomenon flos-aquae
KEGG pathway aflo03070
Class: Environmental Information Processing > Membrane transport

Gram-negative bacteria secrete a wide range of proteins whose functions include biogenesis of organelles, such as pilli and flagella, nutrient acquisition, virulence, and efflux of drugs and other toxins. Six distinct secretion systems have been shown to mediate protein export through the inner and outer membranes of Gram-negative bacteria. These pathways are highly conserved throughout the Gram-negative bacterial species. In Gram-positive bacteria, secreted proteins are commonly translocated across the single membrane by the Sec pathway or the two-arginine (Tat) pathway.
